Organism: Rubrobacter marinus. Proteins placed by automatic annotation (unreviewed entries).

Sub-pathway: D-glyceraldehyde 3-phosphate and glycerone phosphate from D-glucose
Step 2 of 4: glucose-6-phosphate isomerase (EC 5.3.1.9). Genes: pgi (GBA65_18870, A0A6G8Q1E7)
  alpha-D-glucose 6-phosphate = beta-D-fructose 6-phosphate [RHEA:11816]
Step 3 of 4: diphosphate--fructose-6-phosphate 1-phosphotransferase (EC 2.7.1.90). Genes: pfp (GBA65_06120, A0A6G8PVD6)
  beta-D-fructose 6-phosphate + diphosphate = beta-D-fructose 1,6-bisphosphate + phosphate + H(+) [RHEA:13613]
Step 3 of 4: 6-phosphofructokinase (EC 2.7.1.11). Genes: GBA65_15945 (A0A6G8Q348)
  beta-D-fructose 6-phosphate + ATP = beta-D-fructose 1,6-bisphosphate + ADP + H(+) [RHEA:16109]
Step 4 of 4: fructose-bisphosphate aldolase (EC 4.1.2.13). Genes: GBA65_12530 (A0A6G8PYG8), GBA65_18460 (A0A6G8Q148)
  beta-D-fructose 1,6-bisphosphate = D-glyceraldehyde 3-phosphate + dihydroxyacetone phosphate [RHEA:14729]

Sub-pathway: D-glyceraldehyde 3-phosphate from glycerone phosphate
Step 1 of 1: triose-phosphate isomerase (EC 5.3.1.1). Genes: tpiA (GBA65_06620, A0A6G8PVK7)
  D-glyceraldehyde 3-phosphate = dihydroxyacetone phosphate [RHEA:18585]

Sub-pathway: pyruvate from D-glyceraldehyde 3-phosphate
Step 2 of 5: phosphoglycerate kinase (EC 2.7.2.3). Genes: pgk (GBA65_06615, A0A6G8PVN0)
  (2R)-3-phosphoglycerate + ATP = (2R)-3-phospho-glyceroyl phosphate + ADP [RHEA:14801]
Step 4 of 5: phosphopyruvate hydratase (EC 4.2.1.11). Genes: eno (GBA65_13705, A0A6G8PYX3)
  (2R)-2-phosphoglycerate = phosphoenolpyruvate + H2O [RHEA:10164]
Step 5 of 5: pyruvate kinase (EC 2.7.1.40). Genes: pyk (GBA65_13700, A0A6G8PYU9)
  pyruvate + ATP = phosphoenolpyruvate + ADP + H(+) [RHEA:18157]

Pathway: glycolysis (carbohydrate degradation) in Rubrobacter marinus.
